# Vitamin B6 metabolism - Pedobacter riviphilus
KEGG pathway prk00750
Organism: Pedobacter riviphilus (Prokaryotes > Bacteria > Bacteroidota > Pedobacter)
Genes are placed on KEGG's reference pathway by orthology. The organism may not use every step.
Class: Metabolism > Metabolism of cofactors and vitamins

Reactions
- 2-Oxo-3-hydroxy-4-phosphobutanoate <=> O-Phospho-4-hydroxy-L-threonine. O-Phospho-4-hydroxy-L-threonine + 2-Oxoglutarate <=> 2-Oxo-3-hydroxy-4-phosphobutanoate + L-Glutamate (R05085, EC 2.6.1.52). Catalysed by phosphoserine aminotransferase: serC (H9N25_04245), serC (H9N25_09745).
- 3-Amino-2-oxopropyl phosphate => Pyridoxine phosphate. 3-Amino-2-oxopropyl phosphate + 1-Deoxy-D-xylulose 5-phosphate <=> Pyridoxine phosphate + Orthophosphate + 2 H2O (R05838, EC 2.6.99.2). Catalysed by pyridoxine 5-phosphate synthase: H9N25_23960.
- Pyridoxine phosphate => Pyridoxal phosphate. Pyridoxine phosphate + Oxygen <=> Hydrogen peroxide + Pyridoxal phosphate (R00278, EC 1.4.3.5). Catalysed by pyridoxamine 5'-phosphate oxidase: pdxH (H9N25_07565).
- O-Phospho-4-hydroxy-L-threonine => 4-Hydroxy-L-threonine. O-Phospho-4-hydroxy-L-threonine + H2O <=> 4-Hydroxy-L-threonine + Orthophosphate (R05086, EC 4.2.3.1). Catalysed by threonine synthase: thrC (H9N25_22395).
- Pyridoxine <=> Pyridoxal. Pyridoxine + Oxygen <=> Pyridoxal + Hydrogen peroxide (R01711, EC 1.4.3.5). Catalysed by pyridoxamine 5'-phosphate oxidase: pdxH.
- Pyridoxamine phosphate => Pyridoxal phosphate. Pyridoxamine phosphate + H2O + Oxygen <=> Pyridoxal phosphate + Ammonia + Hydrogen peroxide (R00277, EC 1.4.3.5). Catalysed by pyridoxamine 5'-phosphate oxidase: pdxH.
- Pyridoxamine <=> Pyridoxal. Pyridoxamine + H2O + Oxygen <=> Pyridoxal + Ammonia + Hydrogen peroxide (R01710, EC 1.4.3.5). Catalysed by pyridoxamine 5'-phosphate oxidase: pdxH.
